Pentose phosphate pathway - Flagellimonas lutaonensis
KEGG pathway mlt00030
Organism: Flagellimonas lutaonensis (Prokaryotes > Bacteria > Bacteroidota > Flagellimonas)
Genes are placed on KEGG's reference pathway by orthology. The organism may not use every step.
Class: Metabolism > Carbohydrate metabolism

[Pentose phosphate pathway (Pentose phosphate cycle) (module M00004, complete in this genome)]
(1) beta-D-Glucose 6-phosphate => D-Glucono-1,5-lactone 6-phosphate. beta-D-Glucose 6-phosphate + NADP+ <=> D-Glucono-1,5-lactone 6-phosphate + NADPH + H+ (R02736, EC 1.1.1.363, 1.1.1.49). Catalysed by glucose-6-phosphate 1-dehydrogenase: VC82_63. Alternatively: beta-D-Glucose 6-phosphate + NAD+ <=> D-Glucono-1,5-lactone 6-phosphate + NADH + H+ (R10907, EC 1.1.1.363). Catalysed by glucose-6-phosphate 1-dehydrogenase: VC82_63.
(2) D-Glucono-1,5-lactone 6-phosphate => 6-Phospho-D-gluconate. D-Glucono-1,5-lactone 6-phosphate + H2O <=> 6-Phospho-D-gluconate (R02035, EC 3.1.1.31). Catalysed by 6-phosphogluconolactonase: VC82_62; 6-phosphogluconolactonase: VC82_1492.
(3) 6-Phospho-D-gluconate => D-Ribulose 5-phosphate. 6-Phospho-D-gluconate + NADP+ <=> D-Ribulose 5-phosphate + CO2 + NADPH + H+ (R01528, EC 1.1.1.44). Catalysed by 6-phosphogluconate dehydrogenase: VC82_64. Alternatively: 6-Phospho-D-gluconate + NAD+ <=> D-Ribulose 5-phosphate + CO2 + NADH + H+ (R10221, EC 1.1.1.343). Catalysed by 6-phosphogluconate dehydrogenase: VC82_64.
(4) D-Ribulose 5-phosphate <=> D-Xylulose 5-phosphate (R01529, EC 5.1.3.1). Catalysed by ribulose-phosphate 3-epimerase: VC82_2116.
(5) From the product of step 3: D-Ribulose 5-phosphate <=> D-Ribose 5-phosphate. D-Ribose 5-phosphate <=> D-Ribulose 5-phosphate (R01056, EC 5.3.1.6). Catalysed by ribose 5-phosphate isomerase B: VC82_1322.
(6) D-Ribose 5-phosphate + D-Xylulose 5-phosphate <=> Sedoheptulose 7-phosphate + D-Glyceraldehyde 3-phosphate. Sedoheptulose 7-phosphate + D-Glyceraldehyde 3-phosphate <=> D-Ribose 5-phosphate + D-Xylulose 5-phosphate (R01641, EC 2.2.1.1). Catalysed by transketolase: VC82_2358.
(7) Sedoheptulose 7-phosphate + D-Glyceraldehyde 3-phosphate <=> D-Erythrose 4-phosphate + D-Fructose 6-phosphate (R08575, EC 2.2.1.2). Catalysed by transaldolase: VC82_2991.
(8) D-Erythrose 4-phosphate + D-Xylulose 5-phosphate <=> D-Fructose 6-phosphate + D-Glyceraldehyde 3-phosphate. D-Fructose 6-phosphate + D-Glyceraldehyde 3-phosphate <=> D-Erythrose 4-phosphate + D-Xylulose 5-phosphate (R01067, EC 2.2.1.1). Catalysed by transketolase: VC82_2358.
(9) D-Fructose 6-phosphate <=> alpha-D-Glucose 6-phosphate. alpha-D-Glucose 6-phosphate <=> D-Fructose 6-phosphate (R13199, EC 5.3.1.9). Catalysed by glucose-6-phosphate isomerase: VC82_1178.
(10) alpha-D-Glucose 6-phosphate <=> beta-D-Glucose 6-phosphate (R02739, EC 5.3.1.9). Catalysed by glucose-6-phosphate isomerase: VC82_1178.

[Formaldehyde assimilation, ribulose monophosphate pathway (module M00345, partly present)]
(1) D-Ribulose 5-phosphate + Formaldehyde <=> D-arabino-Hex-3-ulose 6-phosphate. Reaction R05338. No gene is listed for this step.
(2) D-arabino-Hex-3-ulose 6-phosphate <=> D-Fructose 6-phosphate. Reaction R05339. No gene is listed for this step.
(3) D-Fructose 6-phosphate => D-Fructose 1,6-bisphosphate. ATP + D-Fructose 6-phosphate <=> ADP + D-Fructose 1,6-bisphosphate (R00756, EC 2.7.1.11). Catalysed by 6-phosphofructokinase 1: VC82_1858, VC82_2471; 6-phosphofructokinase 2: VC82_584.
(4) D-Fructose 1,6-bisphosphate <=> D-Glyceraldehyde 3-phosphate. D-Fructose 1,6-bisphosphate <=> Glycerone phosphate + D-Glyceraldehyde 3-phosphate (R01068, EC 4.1.2.13). Catalysed by fructose-bisphosphate aldolase, class II: VC82_2123.

[Further reactions]
2-Dehydro-3-deoxy-6-phospho-D-gluconate <=> D-Glyceraldehyde 3-phosphate + Pyruvate (R05605, EC 4.1.2.14). Catalysed by 2-dehydro-3-deoxyphosphogluconate aldolase / (4S)-4-hydroxy-2-oxoglutarate aldolase: VC82_1990.
D-Ribose 5-phosphate <=> 5-Phospho-alpha-D-ribose 1-diphosphate. ATP + D-Ribose 5-phosphate <=> AMP + 5-Phospho-alpha-D-ribose 1-diphosphate (R01049, EC 2.7.6.1). Catalysed by ribose-phosphate pyrophosphokinase: VC82_1698.
2-Dehydro-3-deoxy-D-gluconate => 2-Dehydro-3-deoxy-6-phospho-D-gluconate. ATP + 2-Dehydro-3-deoxy-D-gluconate <=> ADP + 2-Dehydro-3-deoxy-6-phospho-D-gluconate (R01541, EC 2.7.1.45). Catalysed by 2-dehydro-3-deoxygluconokinase: VC82_1989.
D-Glyceraldehyde 3-phosphate => 3-Phospho-D-glycerate. D-Glyceraldehyde 3-phosphate + NADP+ + H2O <=> 3-Phospho-D-glycerate + NADPH + H+ (R01058, EC 1.2.1.9). Catalysed by glyceraldehyde-3-phosphate dehydrogenase (NADP+): VC82_2920.
D-Fructose 1,6-bisphosphate => D-Fructose 6-phosphate. D-Fructose 1,6-bisphosphate + H2O <=> D-Fructose 6-phosphate + Orthophosphate (R00762, EC 3.1.3.11). Catalysed by fructose-1,6-bisphosphatase I: VC82_1670.
alpha-D-Glucose 6-phosphate <=> beta-D-Fructose 6-phosphate (R02740, EC 5.3.1.9). Catalysed by glucose-6-phosphate isomerase: VC82_1178.
D-Gluconic acid => 6-Phospho-D-gluconate. ATP + D-Gluconic acid <=> ADP + 6-Phospho-D-gluconate (R01737, EC 2.7.1.12). Catalysed by gluconokinase: VC82_3025.
alpha-D-Ribose 1-phosphate <=> D-Ribose 5-phosphate (R01057, EC 5.4.2.2). Catalysed by phosphoglucomutase: VC82_80.
2-Deoxy-D-ribose 5-phosphate <=> D-Glyceraldehyde 3-phosphate. 2-Deoxy-D-ribose 5-phosphate <=> D-Glyceraldehyde 3-phosphate + Acetaldehyde (R01066, EC 4.1.2.4). Catalysed by deoxyribose-phosphate aldolase: VC82_2892, VC82_570.
D-Glucose => D-Glucono-1,5-lactone. D-Glucose + Ubiquinone <=> D-Glucono-1,5-lactone + Ubiquinol (R06620, EC 1.1.5.2). Catalysed by quinoprotein glucose dehydrogenase: VC82_1157.

[Modules complete in this genome]
Pentose phosphate pathway (Pentose phosphate cycle) (M00004)
PRPP biosynthesis, ribose-5P => PRPP (M00005)
Pentose phosphate pathway, oxidative phase, glucose-6P => ribulose-5P (M00006)
Pentose phosphate pathway, non-oxidative phase, fructose-6P => ribose-5P (M00007)
